Wybutosine-tRNA(Phe) biosynthesis in Fusarium pseudograminearum CS3096

Class: tRNA modification. Proteins placed by automatic annotation (unreviewed entries).

Member: tRNA 4-demethylwyosine synthase (AdoMet-dependent) (EC 4.1.3.44). Genes: FPSE_00823 (K3V190)
  N(1)-methylguanosine(37) in tRNA(Phe) + pyruvate + S-adenosyl-L-methionine = 4-demethylwyosine(37) in tRNA(Phe) + 5'-deoxyadenosine + L-methionine + CO2 + H2O [RHEA:36347]
Member: tRNA(Phe) (4-demethylwyosine(37)-C(7)) aminocarboxypropyltransferase (EC 2.5.1.114). Genes: FPSE_08487 (K3VEW5)
  4-demethylwyosine(37) in tRNA(Phe) + S-adenosyl-L-methionine = 4-demethyl-7-[(3S)-3-amino-3-carboxypropyl]wyosine(37) in tRNA(Phe) + S-methyl-5'-thioadenosine + H(+) [RHEA:36355]
Member: tRNA(Phe) {7-[3-amino-3-(methoxycarbonyl)propyl]wyosine(37)-N}-methoxycarbonyltransferase (EC 2.3.1.231); tRNA(Phe) [7-(3-amino-3-carboxypropyl)wyosine(37)-O]-methyltransferase (EC 2.1.1.290). Genes: FPSE_04818 (K3VMT9)
  7-[(3S)-(3-amino-3-methoxycarbonyl)propyl]wyosine(37) in tRNA(Phe) + S-adenosyl-L-methionine + CO2 = wybutosine(37) in tRNA(Phe) + S-adenosyl-L-homocysteine + 2 H(+) [RHEA:37119]
  7-[(3S)-3-amino-3-carboxypropyl]wyosine(37) in tRNA(Phe) + S-adenosyl-L-methionine = 7-[(3S)-(3-amino-3-methoxycarbonyl)propyl]wyosine(37) in tRNA(Phe) + S-adenosyl-L-homocysteine [RHEA:36903]
